Butanoate metabolism - Lactobacillus gasseri ATCC 33323
KEGG pathway lga00650
Organism: Lactobacillus gasseri ATCC 33323 (Prokaryotes > Bacteria > Bacilli > Lactobacillus)
Genes are placed on KEGG's reference pathway by orthology. The organism may not use every step.
Class: Metabolism > Carbohydrate metabolism

Reactions:
  Acetyl-CoA <=> Acetoacetyl-CoA. 2 Acetyl-CoA <=> CoA + Acetoacetyl-CoA (R00238, EC 2.3.1.9). Catalysed by acetyl-CoA C-acetyltransferase: LGAS_1374.
  Acetoacetyl-CoA + Acetyl-CoA => (S)-3-Hydroxy-3-methylglutaryl-CoA. (S)-3-Hydroxy-3-methylglutaryl-CoA + CoA <=> Acetyl-CoA + H2O + Acetoacetyl-CoA (R01978, EC 2.3.3.10). Catalysed by hydroxymethylglutaryl-CoA synthase: LGAS_1372.
  Succinate semialdehyde => Succinate. Succinate semialdehyde + NAD+ + H2O <=> Succinate + NADH + H+ (R00713, EC 1.2.1.16). Catalysed by succinate-semialdehyde dehydrogenase / glutarate-semialdehyde dehydrogenase: LGAS_1626.
  Succinate semialdehyde => Succinate. Succinate semialdehyde + NADP+ + H2O <=> Succinate + NADPH + H+ (R00714, EC 1.2.1.16, 1.2.1.79). Catalysed by succinate-semialdehyde dehydrogenase / glutarate-semialdehyde dehydrogenase: LGAS_1626.
  Butanal => Butanoyl-CoA. Butanal + CoA + NAD+ <=> Butanoyl-CoA + NADH + H+ (R01172, EC 1.2.1.10). Catalysed by acetaldehyde dehydrogenase / alcohol dehydrogenase: LGAS_1561.
